Pathway: Dioxin degradation - Advenella mimigardefordensis
KEGG pathway amim00621
Organism: Advenella mimigardefordensis (Prokaryotes > Bacteria > Betaproteobacteria > Advenella)
The steps and any description are KEGG's general ones. This genome's genes are matched to them by orthology.
Class: Metabolism > Xenobiotics biodegradation and metabolism

Dioxins and dioxin-like compounds, including PCDDs, PCDFs and PCBs, are persistent organic pollutants (POPs) that are resistant to environmental degradation. However, POPs can be degraded by certain microorganisms with acquisition of a novel set of enzymes, such as biphenyl degradation by Paraburkholderia xenovorans LB400 involving four novel enzymes encoded in operon-like structures. DDT, another POP, and carbazol are also known to be degraded in similar pathways.

Reactions
* gamma-Oxalocrotonate => 2-Hydroxy-2,4-pentadienoate. gamma-Oxalocrotonate <=> 2-Hydroxy-2,4-pentadienoate + CO2 (R02602, EC 4.1.1.77). Catalysed by 2-oxo-3-hexenedioate decarboxylase: MIM_c06230.
